Organism: Salvia hispanica

Inferred computationally, by protein orthology, from the curated rice pathway; names of forms and residue numbers follow that pathway's proteins.

Steps in order:

1. aspartate kinase
Inputs: L-Asp + ATP
Outputs: L-aspartyl-4-phosphate + ADP
Location: cytosol
Catalysed by: aspartate kinase, aspartate kinase activity (EC 2.7.2.4)
Where:
  L-Asp = L-aspartate(1-)
  L-aspartyl-4-phosphate = 4-phospho-L-aspartic acid
  aspartate kinase = any of Homologues of aspartokinase (LOC_OS03G63330.1), Homologues of bifunctional aspartokinase/homoserine dehydrogenase (LOC_OS08G25390.1)
  Homologues of aspartokinase (LOC_OS03G63330.1) = any of g16800, g11288
  Homologues of bifunctional aspartokinase/homoserine dehydrogenase (LOC_OS08G25390.1) = any of g37468, g9520
Followed by: step 2
Leads on, in another pathway, to: aspartate-semialdehyde dehydrogenase plastidic

2. aspartate-semialdehyde dehydrogenase
Inputs: L-aspartyl-4-phosphate + NADPH + H+
Outputs: L-aspartate-semialdehyde + NADP+ + Pi
Location: cytosol
Catalysed by: aspartate-semialdehyde dehydrogenase, aspartate-semialdehyde dehydrogenase (NADP+) activity (EC 1.2.1.11)
Where:
  L-aspartate-semialdehyde = L-aspartic 4-semialdehyde
  aspartate-semialdehyde dehydrogenase = any of g12089, g18826
Followed by: step 3
Leads on, in another pathway, to: dihydrodipicolinate synthase

3. homoserine dehydrogenase
Inputs: L-aspartate-semialdehyde + H+ + NAD(P)H
Outputs: homoserine + NAD(P)+
Location: cytosol
Catalysed by: Homologues of bifunctional aspartokinase/homoserine dehydrogenase (LOC_OS08G25390.1), homoserine dehydrogenase activity (EC 1.1.1.3)
Where:
  NAD(P)H = any of NADH, NADPH
  homoserine = L-homoserine
  NAD(P)+ = any of NAD+, NADP+
Leads on, in another pathway, to: homoserine kinase

Participating genes (6): g11288, g12089, g16800, g18826, g37468, g9520

Name of the pathway: Homoserine biosynthesis
Plant Reactome R-SHI-1119295; GO: L-homoserine biosynthetic process (GO:0009090)

Part of: Amino acid biosynthesis